L-tyrosine biosynthesis in Affinibrenneria salicis

Class: Amino-acid biosynthesis. Proteins placed by automatic annotation (unreviewed entries).

Sub-pathway: (4-hydroxyphenyl)pyruvate from prephenate (NAD(+) route)
Step 1 of 1: prephenate dehydrogenase (EC 1.3.1.12); chorismate mutase (EC 5.4.99.5). Genes: tyrA (FJU30_22875, A0A5J5FTD5)
  prephenate + NAD(+) = 3-(4-hydroxyphenyl)pyruvate + CO2 + NADH [RHEA:13869]
  chorismate = prephenate [RHEA:13897]
